One subsystem of 702969.3 (emmamglass/ProbioticsAndWomensHealth), a genome-scale metabolic model of Corynebacterium gottingense: 21 reactions and 20 genes.
The model file names no subsystems; reactions are grouped by the subsystem or pathway that their identifiers have in BiGG, VMH, KEGG or MetaCyc, so a group may be only a fragment of its pathway.
Gene identifiers with a prefix, such as cii:CIMIT_09325, appear to be sequence matches in KEGG and can belong to other species.

reaction | equation | compartment | EC | gene rule | PMID
(R)-2-hydroxyacid:NAD+ oxidoreductase | (2R)-3-Sulfolactate + NAD <-> 3-Sulfopyruvate + NADH + H+ | cytosol | 1.1.1.272, 1.1.1.337 | cii:CIMIT_09325 | -
Serine Acetyltransferase | Acetyl-CoA + L-Serine <-> O-Acetyl-L-serine + CoA | cytosol | 2.3.1.30 | cii:CIMIT_09820 | -
Cysteine Synthase | H2S + O-Acetyl-L-serine -> Acetate + L-Cysteine | cytosol | 2.5.1.47, 2.5.1.65 | cii:CIMIT_09815 | -
L-Cysteine Hydrogen-Sulfide-Lyase (Deaminating; Pyruvate-Forming) | L-Cysteine + H2O -> NH3 + Pyruvate + H+ + H2S | cytosol | 4.1.99.1, 4.4.1.1, 4.4.1.28 | cii:CIMIT_09100 | -
L-Cystine L-Cysteine-Lyase (Deaminating) | L-Cystine + H2O <-> Thiocysteine + NH3 + Pyruvate | cytosol | 4.4.1.1, 4.4.1.8 | cii:CIMIT_09100 | -
3-Mercaptopyruvate:cyanide sulfurtransferase | Mercaptopyruvate + Sulfite <-> Pyruvate + H2S2O3 | cytosol | 2.8.1.2 | cii:CIMIT_02575 or bri:FDF13_08965 or cii:CIMIT_10580 | -
O-Acetyl-L-Homoserine:Hydrogen Sulfide S-(3-Amino-3-Carboxypropyl)Transferase | H2S + O-Acetyl-L-homoserine -> Acetate + Homocysteine | cytosol | 2.5.1.49, 4.2.99.10 | cii:CIMIT_02400 | -
5-Methyltetrahydropteroyltriglutamate---Homocysteine S-Methyltransferase | 5-Methyltetrahydropteroyltri-L-glutamate + Homocysteine -> Tetrahydropteroyltri-L-glutamate + L-Methionine | cytosol | 2.1.1.14 | cii:CIMIT_00135 | -
Methionine Adenosyltransferase | L-Methionine + H2O + ATP -> Phosphate + PPi + S-Adenosyl-L-methionine + H+ | cytosol | 2.5.1.6 | cii:CIMIT_06760 | -
DNA (cytosine-5-)-methyltransferase | S-Adenosyl-L-methionine + DNA cytosine <-> S-Adenosyl-homocysteine + DNA 5-methylcytosine + H+ | cytosol | 2.1.1.37 | ank:AnaeK_3948 or cii:CIMIT_03915 or pey:EE896_21945 or foh:FORMA_13150 | -
5-Methyltetrahydrofolate:L-homocysteine S-methyltransferase | Homocysteine + 5-Methyltetrahydrofolate <-> L-Methionine + Tetrahydrofolate | cytosol | 2.1.1.13 | daa:AKL17_2636 | -
O-Acetyl-L-Homoserine Succinate-Lyase (Adding Cysteine) | O-Acetyl-L-homoserine + L-Cysteine -> Acetate + H+ + Cystathionine | cytosol | 2.5.1.48 | cii:CIMIT_09450 | -
O-Succinylhomoserine (Thiol)-Lyase | L-Cysteine + O-Succinyl-L-homoserine -> Succinate + H+ + (2R)-2-azaniumyl-4-{[(2R)-2-azaniumyl-2-carboxylatoethyl]sulfanyl}butanoate | cytosol | 2.5.1.48, 4.2.99.9 | cii:CIMIT_09450 | -
Beta-cystathionase | (2R)-2-azaniumyl-4-{[(2R)-2-azaniumyl-2-carboxylatoethyl]sulfanyl}butanoate + H2O -> Homocysteine + NH3 + Pyruvate | cytosol | 4.4.1.8 | cii:CIMIT_09100 | -
L-Serine hydro-lyase (deaminating) | L-Serine <-> Dehydroalanine + H2O | cytosol | 4.3.1.17 | cii:CIMIT_06930 | -
3-Mercaptolactate:NAD+ oxidoreductase | 3-Mercaptolactate + NAD <-> NADH + H+ + Mercaptopyruvate | cytosol | 1.1.1.27 | cii:CIMIT_04685 | -
Homoserine O-Succinyltransferase | Succinyl-CoA + L-Homoserine -> CoA + O-Succinyl-L-homoserine | cytosol | 2.3.1.46 | cii:CIMIT_02395 | -
METBALT-RXN | O-Succinyl-L-homoserine + H2O -> NH3 + Succinate + H+ + 2-Oxobutyrate | cytosol | 2.5.1.48, 4.3.1.- | cii:CIMIT_09450 | -
Acetyl-CoA:L-homoserine O-acetyltransferase | Acetyl-CoA + L-Homoserine -> CoA + O-Acetyl-L-homoserine | cytosol | 2.3.1.31 | cii:CIMIT_02395 | -
Putrescine Aminopropyltransferase | S-Adenosylmethioninamine + Putrescine <-> 5-Methylthioadenosine + Spermidine + H+ | cytosol | 2.5.1.16 | tco:Theco_1036 | -
S-Adenosylmethioninamine:Spermidine 3-Aminopropyltransferase | Spermine + H+ + 5-Methylthioadenosine <-> Spermidine + S-Adenosylmethioninamine | cytosol | 2.5.1.16, 2.5.1.22 | tco:Theco_1036 | -

Subsystem: Cysteine and methionine metabolism